L-proline biosynthesis in Idiomarina seosinensis

Class: Amino-acid biosynthesis. Proteins placed by automatic annotation (unreviewed entries).

Sub-pathway: L-glutamate 5-semialdehyde from L-glutamate
Step 1 of 2: glutamate 5-kinase (EC 2.7.2.11). Genes: proB (CWI81_12315, A0A432Z4D1)
  L-glutamate + ATP = L-glutamyl 5-phosphate + ADP [RHEA:14877]
Step 2 of 2: glutamate-5-semialdehyde dehydrogenase (EC 1.2.1.41). Genes: proA (CWI81_12310, A0A432Z4F2)
  L-glutamate 5-semialdehyde + phosphate + NADP(+) = L-glutamyl 5-phosphate + NADPH + H(+) [RHEA:19541]

Sub-pathway: L-proline from L-glutamate 5-semialdehyde
Step 1 of 1: pyrroline-5-carboxylate reductase (EC 1.5.1.2). Genes: proC (CWI81_12365, A0A432Z4F6)
  L-proline + NAD(+) = (S)-1-pyrroline-5-carboxylate + NADH + 2 H(+) [RHEA:14105]
  L-proline + NADP(+) = (S)-1-pyrroline-5-carboxylate + NADPH + 2 H(+) [RHEA:14109]
